# Tmem59l
Organism: Mus musculus (translated from human by orthology)
Evidence: text mining, prediction, high-throughput screens or automatic expansion of pathway diagrams; not curated as such by hand
Identifier: Q7TNI2
Protein name: Transmembrane protein 59-like

Text-mined or predicted regulation:
- Transcription factors without a cited paper, each regulates transcription of Tmem59l: E2f1, Esr1, Hnf4a, Tfap2c [PAZAR, DoRothEA confidence D]; Egr1 [JASPAR, PAZAR, DoRothEA confidence C]; Prdm14 [PAZAR, ReMap, DoRothEA confidence B]; Suz12 [ENCODE-proximal]